Organism: Mycobacterium stomatepiae. Proteins placed by automatic annotation (unreviewed entries).

Sub-pathway: (R)-pantoate from 3-methyl-2-oxobutanoate
Step 1 of 2: 3-methyl-2-oxobutanoate hydroxymethyltransferase (EC 2.1.2.11). Genes: panB (MSTO_01580, A0A7I7Q0W2)
  (6R)-5,10-methylene-5,6,7,8-tetrahydrofolate + 3-methyl-2-oxobutanoate + H2O = 2-dehydropantoate + (6S)-5,6,7,8-tetrahydrofolate [RHEA:11824]
Step 2 of 2: 2-dehydropantoate 2-reductase (EC 1.1.1.169). Genes: MSTO_14030 (A0A7I7Q4H8)
  (R)-pantoate + NADP(+) = 2-dehydropantoate + NADPH + H(+) [RHEA:16233]

Sub-pathway: beta-alanine from L-aspartate
Step 1 of 1: aspartate 1-decarboxylase (EC 4.1.1.11). Genes: panD (MSTO_44220, A0A7I7QDV4)
  L-aspartate + H(+) = beta-alanine + CO2 [RHEA:19497]

Sub-pathway: (R)-pantothenate from (R)-pantoate and beta-alanine
Step 1 of 1: pantoate--beta-alanine ligase (AMP-forming) (EC 6.3.2.1). Genes: panC (MSTO_44210, A0A7I7QE04)
  (R)-pantoate + beta-alanine + ATP = (R)-pantothenate + AMP + diphosphate + H(+) [RHEA:10912]

Pathway: (R)-pantothenate biosynthesis (cofactor biosynthesis) in Mycobacterium stomatepiae.
